Organism: Mus musculus
Source: Rat Genome Database disease ontology annotations
Evidence codes: ISO sequence orthology

Genes annotated directly (2):
- Cfap57 (cilia and flagella associated protein 57): ISO from ClinVar PMID:25741868
- Grhl3 (grainyhead like transcription factor 3): ISO from CTD; ISO from OMIM; ISO from ClinVar PMID:16199547

Disease: Van der Woude Syndrome 2
Identifier: DOID:9008934
Synonyms: GRHL3-RELATED CONDITION; VWS2
Parent terms: is a Van der Woude syndrome
